L-phenylalanine biosynthesis in Shewanella bicestrii

Class: Amino-acid biosynthesis. Proteins placed by automatic annotation (unreviewed entries).

Sub-pathway: phenylpyruvate from prephenate
Step 1 of 1: prephenate dehydratase (EC 4.2.1.51). Genes: CF168_05815 (A0A220UKJ8)
  prephenate + H(+) = 3-phenylpyruvate + CO2 + H2O [RHEA:21648]
